Peptidoglycan biosynthesis in Yersinia pseudotuberculosis IP 32953

Class: Cell wall biogenesis. Proteins placed by automatic annotation (unreviewed entries).

Member: UDP-N-acetylmuramoyl-L-alanyl-D-glutamate--2,6-diaminopimelate ligase (EC 6.3.2.13). Genes: murE (YPTB0683, Q66EL0)
  UDP-N-acetyl-alpha-D-muramoyl-L-alanyl-D-glutamate + meso-2,6-diaminopimelate + ATP = UDP-N-acetyl-alpha-D-muramoyl-L-alanyl-gamma-D-glutamyl-meso-2,6-diaminopimelate + ADP + phosphate + H(+) [RHEA:23676]
Member: peptidoglycan glycosyltransferase (EC 2.4.99.28). Genes: mrcA (YPTB3756, Q664L3), rodA (YPTB1096, Q66DF0), ponC (YPTB1068, Q66DH8), mrcB (YPTB0738, Q66EF5), ftsW (YPTB0687, Q66EK6)
  [GlcNAc-(1->4)-Mur2Ac(oyl-L-Ala-gamma-D-Glu-L-Lys-D-Ala-D-Ala)](n)-di-trans,octa-cis-undecaprenyl diphosphate + beta-D-GlcNAc-(1->4)-Mur2Ac(oyl-L-Ala-gamma-D-Glu-L-Lys-D-Ala-D-Ala)-di-trans,octa-cis-undecaprenyl diphosphate = [GlcNAc-(1->4)-Mur2Ac(oyl-L-Ala-gamma-D-Glu-L-Lys-D-Ala-D-Ala)](n+1)-di-trans,octa-cis-undecaprenyl diphosphate + di-trans,octa-cis-undecaprenyl diphosphate + H(+) [RHEA:23708]
Member: UDP-N-acetylmuramoyl-tripeptide--D-alanyl-D-alanine ligase (EC 6.3.2.10). Genes: murF (YPTB0684, Q66EK9)
  D-alanyl-D-alanine + UDP-N-acetyl-alpha-D-muramoyl-L-alanyl-gamma-D-glutamyl-meso-2,6-diaminopimelate + ATP = UDP-N-acetyl-alpha-D-muramoyl-L-alanyl-gamma-D-glutamyl-meso-2,6-diaminopimeloyl-D-alanyl-D-alanine + ADP + phosphate + H(+) [RHEA:28374]
Other members. Genes: YPTB2308 (Q66A24), mviN (YPTB2026, Q66AV4), YPTB1431 (Q66CH2), dacC (YPTB1351, Q66CQ1), pbpA (YPTB1097, Q66DE9), dacA (YPTB1094, Q66DF2), yafK (YPTB0886, Q66E07), ftsI (YPTB0682, Q66EL1)
